1,4-dihydroxy-2-naphthoate biosynthesis in Halorubrum lacusprofundi ATCC 49239

Class: Quinol/quinone metabolism. Proteins placed by automatic annotation (unreviewed entries).

Sub-pathway: 1,4-dihydroxy-2-naphthoate from chorismate
Step 4 of 7: o-succinylbenzoate synthase (EC 4.2.1.113). Genes: menC (Hlac_1174, B9LN30)
  (1R,6R)-6-hydroxy-2-succinyl-cyclohexa-2,4-diene-1-carboxylate = 2-succinylbenzoate + H2O [RHEA:10196]
Step 6 of 7: 1,4-dihydroxy-2-naphthoyl-CoA synthase (EC 4.1.3.36). Genes: menB (Hlac_2150, B9LR73)
  2-succinylbenzoyl-CoA + H(+) = 1,4-dihydroxy-2-naphthoyl-CoA + H2O [RHEA:26562]
